EMBL GEMs Zunongwangia profunda SM A87 SMA 87: Exchange and demand reactions
Organism: Zunongwangia profunda SM A87 SMA 87
164 reactions.

Boundary reactions, extracellular space, both ways: D-Glucose; H2O; H+; 2-Phosphoglycolate; L-Leucine; 3-Methylbutanoic acid; 3-Oxoadipate; 4-Hydroxybenzaldehyde; 4-Hydroxy-benzyl alcohol; 4-Hydroxybenzoate; L-Alanine; Chloride; L-Arabinose; Alpha-L-Arabinan (3 subunits); L Arabinitol; 4-Aminobutanoate; Acetaldehyde; Acetate; Choline; Phosphate; R Acetoin; Adenosine; Ammonium; L-Malate; L-Asparagine; L-Cysteine; D-Alanine; L-Glutamine; Glycine; L-Arginine; Cys-Gly; Maltose; Amylose (n=300 repeat units, alpha-1,4-glc); Fe3+; L-Lysine; Ornithine; L-Aspartate; Arsenite; Arsenate; Potassium; L-Proline; Methanol; Butyrate (n-C4:0); Benzoate; Calcium; Cellulose (n=6 repeating units); Choline sulfate; Citrate; Magnesium; Mn2+; Co2+; Zinc; Succinate; Formate; Oxalate; CO2; Cytosine; Cu2+; Cu+; O2; L-Glutamate; Cytidine; Diacetyl; Deoxyadenosine; Deoxycytidine; Dodecanoate (n-C12:0); D-Serine; Deoxyuridine; Hexadecanoate (n-C16:0); Hexadecenoate (n-C16:1); Octadecanoate (n-C18:0); Octadecenoate (n-C18:1); Tetradecanoate (n-C14:0); Ethanol; H2; Fe2+; Ferrichrome; Ferrichrome minus Fe(III); Enterochelin; Fe-enterobactin; D-Fructose; L-Fucose; Sn-Glycero-3-phosphoethanolamine; Glycerophosphoglycerol; D-Galactose; L-Galactonate; Galactomannan(n=4 repeat units mannose, alpha-1,4 man); Galactomannan (n=600 repeat units mannose, alpha-1,4 man); Galactomannan(n=6 repeat units mannose, alpha-1,4 man); Reduced glutathione; D Gluconate; D-Glucuronate; Beta-1,3/1,4-glucan (Barley, n=6, Glc beta1->3,4 Glc); Beta-1,3/1,4-glucan (Barley, n=4, Glc beta1->3,4 Glc); Glycerol 3-phosphate; D-Glyceraldehyde; Glycine betaine; Glycolate; Glycogen (n=1500 repeat units) (glc alpha 1,4/6 glc); Glycerol; 4-Amino-4-deoxy-L-arabinose modified core oligosaccharide lipid A (G. metallireducens, variant 1); 4-Amino-4-deoxy-L-arabinose modified core oligosaccharide lipid A (G. metallireducens, variant 2); Oxidized glutathione; Hydrogen peroxide; Guanine; Hydrogen sulfide; 4-Hydroxyphenylacetate; Hypoxanthine; Taurine; L-Isoleucine; Myo-Inositol; KDO(2)-lipid IV(A); Alpha L Arabinan; Lactose; L-alanine-D-glutamate; KDO(2)-lipid (A); L-Lactate; Laminaribiose; Laminarin (n=30 repeat units, beta -1,3 glc); Maltoheptaose; D-Mannose 1-phosphate; D-Mannose; Mannotetraose; Melibiose; Undecaprenyl diphosphate; NMN; Nitrite; N Ribosylnicotinamide C11H15N2O5; Nitrate; Uridine; Phenylacetic acid; (R)-Pantothenate; Propionate (n-C3:0); L-Prolinylglycine; Putrescine; Pyridoxine; Pyruvate; Sulfate; Urate; L-Valine; Spermidine; Urea; D-Ribose; Sulfur; D-tartrate; Thiamin; Thymidine; Toluene; Trehalose; Thiosulfate.

Boundary reactions, extracellular space, both ways: Tetradecenoate (n-C14:1); Undecaprenyl phosphate; Xylan (12 backbone units, 3 glcur side chain); Xylan (4 backbone units, 1 glcur side chain); Xylan (8 backbone units, 2 glcur side chain); Xylotriose; D-Xylose; Xylobiose; L-Xylulose.

Boundary reactions, cytosol, leaves the system: P-Cresol; 5'-deoxyribose; Heme O; Lipoate (protein bound); Siroheme.